# Protein modification > glycosylation > N-linked glycosylation

Organism: Chara braunii
Source: MapMan bin assignment (PLAZA 5.0)

Protein modification > glycosylation > N-linked glycosylation > dolichol-phosphate biosynthesis (3):
CBR_g38102, CBR_g26172, CBR_g19018

Protein modification > glycosylation > N-linked glycosylation > DPMS dolichol-phosphate-mannose synthase complex (2):
CBR_g19920, CBR_g50625

Protein modification > glycosylation > N-linked glycosylation > dolichol-phosphate-glucose synthase (ALG5) (1):
CBR_g12000

Protein modification > glycosylation > N-linked glycosylation > dolichol-phosphate-linked oligosaccharide precursor assembly (11):
CBR_g12682 CBR_g20308 CBR_g23454 CBR_g24390 CBR_g29861 CBR_g31513 CBR_g3471 CBR_g37525 CBR_g38668 CBR_g48687 CBR_g988

Protein modification > glycosylation > N-linked glycosylation > oligosaccharyl transferase (OST) complex (8):
CBR_g15971, CBR_g28880, CBR_g29610, CBR_g32152, CBR_g36660, CBR_g46234, CBR_g872, CBR_g8744

Protein modification > glycosylation > N-linked glycosylation > complex N-glycan maturation (11):
CBR_g11887, CBR_g41226, CBR_g22021, CBR_g30510, CBR_g40811, CBR_g52107, CBR_g40329, CBR_g39363, CBR_g643, CBR_g55161, CBR_g23048

Protein modification > glycosylation > N-linked glycosylation > paucimannosidic N-glycan formation (2):
CBR_g32276, CBR_g32277

Identifier: 18.1.1
Parent bin: Protein modification > glycosylation
Child terms with annotated genes: Protein modification > glycosylation > N-linked glycosylation > dolichol-phosphate biosynthesis (3); Protein modification > glycosylation > N-linked glycosylation > DPMS dolichol-phosphate-mannose synthase complex (2); Protein modification > glycosylation > N-linked glycosylation > dolichol-phosphate-glucose synthase (ALG5) (1); Protein modification > glycosylation > N-linked glycosylation > dolichol-phosphate-linked oligosaccharide precursor assembly (11); Protein modification > glycosylation > N-linked glycosylation > oligosaccharyl transferase (OST) complex (8); Protein modification > glycosylation > N-linked glycosylation > complex N-glycan maturation (11); Protein modification > glycosylation > N-linked glycosylation > paucimannosidic N-glycan formation (2)
